Benzoate degradation - Brevundimonas pondensis
KEGG pathway bpon00362
Organism: Brevundimonas pondensis (Prokaryotes > Bacteria > Alphaproteobacteria > Brevundimonas)
Genes are placed on KEGG's reference pathway by orthology. The organism may not use every step.
Class: Metabolism > Xenobiotics biodegradation and metabolism

Reactions
  Cyclohexane-1-carboxylate => trans-4-Hydroxycyclohexanecarboxylate. Cyclohexane-1-carboxylate + 2 Reduced ferredoxin + Oxygen + 2 H+ <=> trans-4-Hydroxycyclohexanecarboxylate + 2 Oxidized ferredoxin + H2O (R13327, EC 1.14.15.40). Catalysed by 3-phenylpropionate/trans-cinnamate dioxygenase ferredoxin reductase component: IFE19_02150, IFE19_05055, IFE19_06470; ferredoxin, 2Fe-2S: IFE19_16905.
  2-Hydroxy-2,4-pentadienoate => 4-Hydroxy-2-oxopentanoate. 2-Hydroxy-2,4-pentadienoate + H2O <=> 4-Hydroxy-2-oxopentanoate (R02601, EC 4.2.1.80). Catalysed by 2-keto-4-pentenoate hydratase: IFE19_04445.
  3-Oxoadipyl-CoA => Succinyl-CoA + Acetyl-CoA. Succinyl-CoA + Acetyl-CoA <=> CoA + 3-Oxoadipyl-CoA (R00829, EC 2.3.1.16). Catalysed by acetyl-CoA acyltransferase: IFE19_14565.
  3-Hydroxypimeloyl-CoA => 3-Oxopimeloyl-CoA. 3-Hydroxypimeloyl-CoA + NAD+ <=> 3-Oxopimeloyl-CoA + NADH + H+ (R05305, EC 1.1.1.35). Catalysed by 3-hydroxyacyl-CoA dehydrogenase / enoyl-CoA hydratase / 3-hydroxybutyryl-CoA epimerase: IFE19_00375.
  3-Oxopimeloyl-CoA => Glutaryl-CoA. 3-Oxopimeloyl-CoA + CoA <=> Glutaryl-CoA + Acetyl-CoA (R05586, EC 2.3.1.16). Catalysed by acetyl-CoA acyltransferase: IFE19_14565.
  Glutaryl-CoA => Crotonoyl-CoA. Glutaryl-CoA + Electron-transferring flavoprotein <=> Crotonoyl-CoA + Reduced electron-transferring flavoprotein + CO2 (R02488, EC 1.3.8.6). Catalysed by glutaryl-CoA dehydrogenase: IFE19_17245.
  Crotonoyl-CoA => (S)-3-Hydroxybutanoyl-CoA. (S)-3-Hydroxybutanoyl-CoA <=> Crotonoyl-CoA + H2O (R03026, EC 4.2.1.17). Catalysed by 3-hydroxyacyl-CoA dehydrogenase / enoyl-CoA hydratase / 3-hydroxybutyryl-CoA epimerase: IFE19_00375.
  (S)-3-Hydroxybutanoyl-CoA => Acetoacetyl-CoA. (S)-3-Hydroxybutanoyl-CoA + NADP+ <=> Acetoacetyl-CoA + NADPH + H+ (R01976, EC 1.1.1.157). Catalysed by 3-hydroxybutyryl-CoA dehydrogenase: IFE19_15875.
  Acetoacetyl-CoA => Acetyl-CoA. 2 Acetyl-CoA <=> CoA + Acetoacetyl-CoA (R00238, EC 2.3.1.16, 2.3.1.9). Catalysed by acetyl-CoA C-acetyltransferase: IFE19_14565, IFE19_00380, IFE19_04210, IFE19_04245, IFE19_08560, IFE19_11460, IFE19_14430.
